Dimethylallyl diphosphate biosynthesis in Acanthaster planci

Class: Isoprenoid biosynthesis. Proteins placed by automatic annotation (unreviewed entries).

Sub-pathway: dimethylallyl diphosphate from isopentenyl diphosphate
Step 1 of 1: isopentenyl-diphosphate Delta-isomerase (EC 5.3.3.2). Genes: LOC110976532 (A0A8B7Y0S6)
  isopentenyl diphosphate = dimethylallyl diphosphate [RHEA:23284]
